Glycolysis in Coturnix japonica

Class: Carbohydrate degradation. Proteins placed by automatic annotation (unreviewed entries).

Sub-pathway: D-glyceraldehyde 3-phosphate and glycerone phosphate from D-glucose
Step 1 of 4: hexokinase (EC 2.7.1.1); glucokinase (EC 2.7.1.2). Genes: HKDC1 (A0A8C2T1Y1), HK1 (A0A8C2T3V2)
  D-glucose + ATP = D-glucose 6-phosphate + ADP + H(+) [RHEA:17825]
  a D-hexose + ATP = a D-hexose 6-phosphate + ADP + H(+) [RHEA:22740]
Step 1 of 4: hexokinase (EC 2.7.1.1); glucokinase (EC 2.7.1.2). Genes: HKDC1 (A0A8C2T1W2), HK2 (A0A8C2TMP9)
  D-glucose + ATP = D-glucose 6-phosphate + ADP + H(+) [RHEA:17825]
  a D-hexose + ATP = a D-hexose 6-phosphate + ADP + H(+) [RHEA:22740]
  D-fructose + ATP = D-fructose 6-phosphate + ADP + H(+) [RHEA:16125]
Step 1 of 4: hexokinase (EC 2.7.1.1); glucokinase (EC 2.7.1.2); mannokinase (EC 2.7.1.7). Genes: HK3 (A0A8C2TG60), GCK (A0A8C2TKY5)
  D-glucose + ATP = D-glucose 6-phosphate + ADP + H(+) [RHEA:17825]
  a D-hexose + ATP = a D-hexose 6-phosphate + ADP + H(+) [RHEA:22740]
  D-fructose + ATP = D-fructose 6-phosphate + ADP + H(+) [RHEA:16125]
  D-mannose + ATP = D-mannose 6-phosphate + ADP + H(+) [RHEA:11028]
Step 2 of 4: glucose-6-phosphate isomerase (EC 5.3.1.9). Genes: GPI (A0A8C2TWE2)
  alpha-D-glucose 6-phosphate = beta-D-fructose 6-phosphate [RHEA:11816]
Step 3 of 4: 6-phosphofructokinase (EC 2.7.1.11). Genes: PFKP (A0A8C2SSB7), PFKM (A0A8C2T5V6)
  beta-D-fructose 6-phosphate + ATP = beta-D-fructose 1,6-bisphosphate + ADP + H(+) [RHEA:16109]
Step 4 of 4: fructose-bisphosphate aldolase (EC 4.1.2.13). Genes: ALDOB (A0A8C2SN11), ALDOC (A0A8C2TLZ0)
  beta-D-fructose 1,6-bisphosphate = D-glyceraldehyde 3-phosphate + dihydroxyacetone phosphate [RHEA:14729]

Sub-pathway: D-glyceraldehyde 3-phosphate from glycerone phosphate
Step 1 of 1: triose-phosphate isomerase (EC 5.3.1.1); methylglyoxal synthase (EC 4.2.3.3). Genes: TPI1 (A0A8C2TZ82)
  D-glyceraldehyde 3-phosphate = dihydroxyacetone phosphate [RHEA:18585]
  dihydroxyacetone phosphate = methylglyoxal + phosphate [RHEA:17937]

Sub-pathway: pyruvate from D-glyceraldehyde 3-phosphate
Step 2 of 5: phosphoglycerate kinase (EC 2.7.2.3). Genes: PGK1 (A0A8C2U1C1)
  (2R)-3-phosphoglycerate + ATP = (2R)-3-phospho-glyceroyl phosphate + ADP [RHEA:14801]
Step 4 of 5: phosphopyruvate hydratase (EC 4.2.1.11). Genes: LOC107307566 (A0A8C2SSI8), ENO1 (A0A8C2TIV9), ENO4 (A0A8C2UCH1)
  (2R)-2-phosphoglycerate = phosphoenolpyruvate + H2O [RHEA:10164]
Step 5 of 5: pyruvate kinase (EC 2.7.1.40). Genes: PKM (A0A8C2T440)
  pyruvate + ATP = phosphoenolpyruvate + ADP + H(+) [RHEA:18157]

Not placed at a step:
Other members. Genes: ENO2 (A0A8C2U185)
